LPS core biosynthesis in Rodentibacter trehalosifermentans

Class: Bacterial outer membrane biogenesis. Proteins placed by automatic annotation (unreviewed entries).

Member: lipid IVA 3-deoxy-D-manno-octulosonic acid transferase (EC 2.4.99.12). Genes: BKK52_02720 (A0A1V3INK6)
  lipid IVA (E. coli) + CMP-3-deoxy-beta-D-manno-octulosonate = alpha-Kdo-(2->6)-lipid IVA (E. coli) + CMP + H(+) [RHEA:28066]
Member: 3-deoxy-D-manno-octulosonic acid kinase (EC 2.7.1.166). Genes: kdkA (BKK52_00045, A0A1V3J895)
  an alpha-Kdo-(2->6)-lipid IVA + ATP = a 4-O-phospho-alpha-Kdo-(2->6)-lipid IVA + ADP + H(+) [RHEA:74271]
